Gluconeogenesis in Lepidopterella palustris CBS 459.81

Class: Carbohydrate biosynthesis. Proteins placed by automatic annotation (unreviewed entries).

Member: triose-phosphate isomerase (EC 5.3.1.1). Genes: K432DRAFT_380500 (A0A8E2EE31), K432DRAFT_186977 (A0A8E2JL58)
  D-glyceraldehyde 3-phosphate = dihydroxyacetone phosphate [RHEA:18585]
Member: phosphoenolpyruvate carboxykinase (ATP) (EC 4.1.1.49). Genes: K432DRAFT_387460 (A0A8E2DXC7)
  oxaloacetate + ATP = phosphoenolpyruvate + ADP + CO2 [RHEA:18617]
